# Cell cycle organisation > DNA replication

Organism: Salvia bowleyana
Source: MapMan bin assignment (PLAZA 5.0)

Cell cycle organisation > DNA replication > preinitiation (24):
- SalBow1G3741
- SalBow2G0319
- SalBow2G0695
- SalBow2G1152
- SalBow2G1437
- SalBow2G2012
- SalBow2G2171
- SalBow2G2463
- SalBow2G2610
- SalBow3G0216
- SalBow3G0615
- SalBow3G3950
- SalBow3G4106
- SalBow5G1665
- SalBow5G1700
- SalBow5G1818
- SalBow5G3937
- SalBow6G0197
- SalBow6G1352
- SalBow6G3031
- SalBow6G3398
- SalBow6G5453
- SalBow7G1169
- SalBow8G2600

Cell cycle organisation > DNA replication > initiation (9):
- SalBow1G2578
- SalBow2G3045
- SalBow5G3846
- SalBow6G0528
- SalBow6G4054
- SalBow6G6757
- SalBow8G1743
- SalBow8G2997
- SalBow8G4625

Cell cycle organisation > DNA replication > elongation (17):
SalBow1G0777, SalBow1G1193, SalBow1G8365, SalBow2G2693, SalBow3G0618, SalBow3G1232, SalBow3G1958, SalBow3G4427, SalBow5G1258, SalBow6G4052, SalBow6G4955, SalBow6G5437, SalBow6G5526, SalBow6G6368, SalBow7G0673, SalBow7G2997, SalBow8G0660

Cell cycle organisation > DNA replication > maturation (8):
- SalBow1G5269
- SalBow1G5332
- SalBow3G0225
- SalBow4G0333
- SalBow6G5745
- SalBow8G0594
- SalBow8G2736
- SalBow8G4280

Cell cycle organisation > DNA replication > telomere replication (17):
SalBow2G0618 SalBow2G1338 SalBow2G1693 SalBow3G1690 SalBow3G1953 SalBow3G4359 SalBow4G1032 SalBow4G2456 SalBow5G2191 SalBow5G4639 SalBow5G4755 SalBow5G5747 SalBow6G2369 SalBow6G7179 SalBow7G1322 SalBow7G2975 SalBow7G3112

Cell cycle organisation > DNA replication > endoreduplication (1):
- SalBow4G2907

Identifier: 13.2
Parent bin: Cell cycle organisation
Child terms with annotated genes: Cell cycle organisation > DNA replication > preinitiation (24); Cell cycle organisation > DNA replication > initiation (9); Cell cycle organisation > DNA replication > elongation (17); Cell cycle organisation > DNA replication > maturation (8); Cell cycle organisation > DNA replication > telomere replication (17); Cell cycle organisation > DNA replication > endoreduplication (1)
